A/V-type ATP synthase in Geotalea uraniireducens Rf4

Genome GCF_000016745.1 (Thermodesulfobacteriota); 7 of 8 orthologous groups present.

- NtpA, Archaeal/vacuolar-type H+-ATPase catalytic subunit A/Vma1 (COG1155; EC 7.1.2.2): GURA_RS02170 (WP_041245222.1, 536 aa)
- NtpB, Archaeal/vacuolar-type H+-ATPase subunit B/Vma2 (COG1156; EC 7.1.2.2): GURA_RS02180 (WP_011937366.1, 440 aa)
- NtpI, Archaeal/vacuolar-type H+-ATPase subunit I/STV1 (COG1269; EC 7.1.2.2): GURA_RS02145 (WP_157046108.1, 627 aa)
- NtpE, Archaeal/vacuolar-type H+-ATPase subunit E/Vma4 (COG1390; EC 7.1.2.2): GURA_RS02155 (WP_011937362.1, 187 aa)
- NtpD, Archaeal/vacuolar-type H+-ATPase subunit D/Vma8 (COG1394; EC 7.1.2.2): GURA_RS02185 (WP_011937367.1, 207 aa)
- NtpF, Archaeal/vacuolar-type H+-ATPase subunit F/Vma7 (COG1436; EC 7.1.2.2): GURA_RS02165 (WP_011937363.1, 106 aa)
- NtpC, Archaeal/vacuolar-type H+-ATPase subunit C/Vma6 (COG1527; EC 7.1.2.2): GURA_RS02160 (WP_041245221.1, 321 aa)
Not found in this genome: NtpH (COG2811)
